Organism: Ceratophyllum demersum
Source: MapMan bin assignment (PLAZA 5.0)

Genes assigned to this bin (1):
- CDE10G0720

MapMan bin: Cell wall organisation > hemicellulose > xyloglucan > modification and degradation > xyloglucan O-acetyltransferase (AXY4)
Identifier: 21.2.1.2.2
Parent bin: Cell wall organisation > hemicellulose > xyloglucan > modification and degradation
